One subsystem of Path2Models BMID000000142439, a genome-scale metabolic model of Pseudomonas poae RE*1-1-14: 2 reactions and 4 genes.
The model assigns no subsystems; reactions are grouped by the KEGG pathway of their KEGG reaction, so a group may be only a fragment of its pathway. Arrows are two-way because the pipeline did not curate directions.

1. L-Phenylalanine:2-oxoglutarate aminotransferase, EC 2.6.1.1, 2.6.1.24, 2.6.1.42, 2.6.1.5, 2.6.1.57, 2.6.1.58, 2.6.1.60, 2.6.1.7, 2.6.1.9
   2-oxoglutarate + L-phenylalanine ⇌ keto-phenylpyruvate + L-glutamate  (intracellular)
   Genes: H045_RS12220 [H045_12265] or H045_RS13180 [H045_13230] or hisC [H045_01255] or hisC [H045_04635] or ptaA [H045_16355]

2. L-phenylalanine:pyruvate aminotransferase, EC 2.6.1.58
   pyruvate + L-phenylalanine ⇌ keto-phenylpyruvate + L-alanine zwitterion  (intracellular)
   Genes: hisC [H045_01255] or hisC [H045_04635] or H045_RS12220 [H045_12265] or H045_RS13180 [H045_13230] or ptaA [H045_16355]

Subsystem: Tropane, piperidine and pyridine alkaloid biosynthesis